# Cellular respiration > oxidative phosphorylation > NADH dehydrogenase complex > non-core modules > alpha subcomplex > component NDUFA8

Organism: Digitaria exilis
Source: MapMan bin assignment (PLAZA 5.0)

Genes assigned to this bin (2):
- Dexi9B01G0037460
- Dexi9A01G0038510

Identifier: 2.4.1.4.1.7
Parent bin: Cellular respiration > oxidative phosphorylation > NADH dehydrogenase complex > non-core modules > alpha subcomplex
